Riboflavin biosynthesis in Marinobacter salsuginis

Class: Cofactor biosynthesis. Proteins placed by automatic annotation (unreviewed entries).

Sub-pathway: 2-hydroxy-3-oxobutyl phosphate from D-ribulose 5-phosphate
Step 1 of 1: 3,4-dihydroxy-2-butanone-4-phosphate synthase (EC 4.1.99.12). Genes: ribB (MS5N3_33630, A0A5M3PSK1)
  D-ribulose 5-phosphate = (2S)-2-hydroxy-3-oxobutyl phosphate + formate + H(+) [RHEA:18457]

Sub-pathway: 5-amino-6-(D-ribitylamino)uracil from GTP
Step 1 of 4: GTP cyclohydrolase II (EC 3.5.4.25). Genes: ribA (MS5N3_27940, A0A5M3PQY7)
  GTP + 4 H2O = 2,5-diamino-6-hydroxy-4-(5-phosphoribosylamino)-pyrimidine + formate + 2 phosphate + 3 H(+) [RHEA:23704]
Step 2 of 4: diaminohydroxyphosphoribosylaminopyrimidine deaminase (EC 3.5.4.26); 5-amino-6-(5-phosphoribosylamino)uracil reductase (EC 1.1.1.193). Genes: MS5N3_33640 (A0A5M3PSI6)
  2,5-diamino-6-hydroxy-4-(5-phosphoribosylamino)-pyrimidine + H2O + H(+) = 5-amino-6-(5-phospho-D-ribosylamino)uracil + NH4(+) [RHEA:21868]
  5-amino-6-(5-phospho-D-ribitylamino)uracil + NADP(+) = 5-amino-6-(5-phospho-D-ribosylamino)uracil + NADPH + H(+) [RHEA:17845]

Sub-pathway: riboflavin from 2-hydroxy-3-oxobutyl phosphate and 5-amino-6-(D-ribitylamino)uracil
Step 1 of 2: 6,7-dimethyl-8-ribityllumazine synthase (EC 2.5.1.78). Genes: ribH1 (MS5N3_33620, A0A5M3PSY7)
  (2S)-2-hydroxy-3-oxobutyl phosphate + 5-amino-6-(D-ribitylamino)uracil = 6,7-dimethyl-8-(1-D-ribityl)lumazine + phosphate + 2 H2O + H(+) [RHEA:26152]
